Lysine degradation in Komagataella pastoris (genes given as their S. cerevisiae orthologs)
Subsystem of ecModel (Yeast-Species-GEMs, ec_Komagataella_pastoris_GEM), a genome-scale metabolic model of Komagataella pastoris (genes given as their S. cerevisiae orthologs). It holds 18 reactions and 9 genes.

1. aldehyde dehydrogenase (acetylaldehyde, NAD) (No1) (r_0174No1)
   acetaldehyde [mitochondrion] + H2O [mitochondrion] + NAD [mitochondrion] + 7.7375e-06 prot_P40047 [cytoplasm] → acetate [mitochondrion] + 2 H+ [mitochondrion] + NADH [mitochondrion]
   Genes: ALD5 [YER073W]

2. aldehyde dehydrogenase (acetylaldehyde, NADP) (No1) (r_0175No1)
   acetaldehyde [mitochondrion] + H2O [mitochondrion] + NADP(+) [mitochondrion] + 7.7375e-06 prot_P40047 [cytoplasm] → acetate [mitochondrion] + 2 H+ [mitochondrion] + NADPH [mitochondrion]
   Genes: ALD5 [YER073W]

3. aldehyde dehydrogenase (indole-3-acetaldehyde, NAD) (No1) (r_0176No1)
   H2O [mitochondrion] + indol-3-ylacetaldehyde [mitochondrion] + NAD [mitochondrion] + 5.2411e-06 prot_P40047 [cytoplasm] → 2 H+ [mitochondrion] + indole-3-acetate [mitochondrion] + NADH [mitochondrion]
   Genes: ALD5 [YER073W]

4. aldehyde dehydrogenase (indole-3-acetaldehyde, NADP) (No1) (r_0178No1)
   H2O [mitochondrion] + indol-3-ylacetaldehyde [mitochondrion] + NADP(+) [mitochondrion] + 5.2411e-06 prot_P40047 [cytoplasm] → 2 H+ [mitochondrion] + indole-3-acetate [mitochondrion] + NADPH [mitochondrion]
   Genes: ALD5 [YER073W]

5. Aminobutyraldehyde dehydrogenase (No1) (r_0201No1)
   4-aminobutanal [mitochondrion] + H2O [mitochondrion] + NAD [mitochondrion] + 5.2411e-06 prot_P40047 [cytoplasm] → gamma-aminobutyrate [mitochondrion] + 2 H+ [mitochondrion] + NADH [mitochondrion]
   Genes: ALD5 [YER073W]

6. saccharopine dehydrogenase (NADP, L-glutamate forming) (No1) (r_0989No1)
   H+ + L-allysine + L-glutamate + NADPH + 8.4748e-07 prot_P38999 → H2O + L-saccharopine + NADP(+)  (cytoplasm)
   Genes: LYS9 [YNR050C]

7. saccharopine dehydrogenase (NAD, L-lysine forming) (No1) (r_0988No1)
   H2O + L-saccharopine + NAD + 1.4775e-05 prot_P38998 → 2-oxoglutarate + H+ + L-lysine + NADH  (cytoplasm)
   Genes: LYS1 [YIR034C]

8. "N6,N6,N6-Trimethyl-L-lysine,2-oxoglutarate:oxygen oxidoreductase (3-hydroxylating)" (r_4630), EC 1.14.11.8
   2-oxoglutarate + oxygen + N(6),N(6),N(6)-trimethyl-L-lysine → CO2 + succinate + 3-hydroxy-N(6),N(6),N(6)-trimethyl-L-lysine  (cytoplasm)
   Genes: Ashbya_aceri@Seq_3604 [PAS_chr1-1_0129]

9. aldehyde dehydrogenase (acetaldehyde, NADP) (No1) (r_0173No1)
   acetaldehyde + H2O + NADP(+) + 7.7375e-06 prot_P40047 → acetate + 2 H+ + NADPH  (cytoplasm)
   Genes: ALD5 [YER073W]

10. aldehyde dehydrogenase (indole-3-acetaldehyde, NADP) (No1) (r_0177No1)
   H2O + indol-3-ylacetaldehyde + NADP(+) + 5.2411e-06 prot_P40047 → 2 H+ + indole-3-acetate + NADPH  (cytoplasm)
   Genes: ALD5 [YER073W]

11. succinate-semialdehyde dehydrogenase (NADP) (No1) (r_1023No1)
   H2O + NADP(+) + succinic semialdehyde + 1.2291e-05 prot_P38067 → 2 H+ + NADPH + succinate  (cytoplasm)
   Genes: UGA2 [YBR006W]

12. acetyl-CoA C-acetyltransferase (No1) (r_0103No1)
   2 acetyl-CoA + 0.00026455 prot_P41338 → acetoacetyl-CoA + CoA  (cytoplasm)
   Genes: ERG10 [YPL028W]

13. acetyl-CoA C-acetyltransferase (reversible) (No1) (r_0103_REVNo1)
   acetoacetyl-CoA + CoA + 5.5556e-11 prot_P41338 → 2 acetyl-CoA  (cytoplasm)
   Genes: ERG10 [YPL028W]

14. acetyl-CoA C-acetyltransferase (No1) (r_0104No1)
   2 acetyl-CoA [mitochondrion] + 0.00026455 prot_P41338 [cytoplasm] → acetoacetyl-CoA [mitochondrion] + CoA [mitochondrion]
   Genes: ERG10 [YPL028W]

15. acetyl-CoA C-acetyltransferase (reversible) (No1) (r_0104_REVNo1)
   acetoacetyl-CoA [mitochondrion] + CoA [mitochondrion] + 5.5556e-11 prot_P41338 [cytoplasm] → 2 acetyl-CoA [mitochondrion]
   Genes: ERG10 [YPL028W]

16. glycine-cleavage complex (lipoamide) (No1) (r_0505No1)
   dihydrolipoamide [mitochondrion] + NAD [mitochondrion] + 3.0899e-07 prot_P09624 [cytoplasm] + 3.0899e-07 prot_P19262 [cytoplasm] + 3.0899e-07 prot_P20967 [cytoplasm] → H+ [mitochondrion] + lipoamide [mitochondrion] + NADH [mitochondrion]
   Genes: KGD2 [YDR148C] and LPD1 [YFL018C] and KGD1 [YIL125W]

17. oxoglutarate dehydrogenase (lipoamide) (No1) (r_0832No1)
   2-oxoglutarate [mitochondrion] + H+ [mitochondrion] + lipoamide [mitochondrion] + 4.2801e-07 prot_P09624 [cytoplasm] + 4.2801e-07 prot_P19262 [cytoplasm] + 4.2801e-07 prot_P20967 [cytoplasm] → CO2 [mitochondrion] + S(8)-succinyldihydrolipoamide [mitochondrion]
   Genes: KGD2 [YDR148C] and LPD1 [YFL018C] and KGD1 [YIL125W]

18. oxoglutarate dehydrogenase (dihydrolipoamide S-succinyltransferase) (No1) (r_0831No1)
   CoA [mitochondrion] + S(8)-succinyldihydrolipoamide [mitochondrion] + 3.0899e-07 prot_P09624 [cytoplasm] + 3.0899e-07 prot_P19262 [cytoplasm] + 3.0899e-07 prot_P20967 [cytoplasm] → dihydrolipoamide [mitochondrion] + succinyl-CoA [mitochondrion]
   Genes: KGD2 [YDR148C] and LPD1 [YFL018C] and KGD1 [YIL125W]